Vesicle trafficking > exocytic trafficking > exocytosis regulation > regulatory protein (SCAMP)
Musa acuminata, MapMan bin assignment (PLAZA 5.0)

Identifier: 22.5.2.2
Parent bin: Vesicle trafficking > exocytic trafficking > exocytosis regulation

Genes assigned to this bin (8):
Ma02_g04770, Ma04_g16810, Ma04_g34210, Ma05_g00780, Ma07_g04830, Ma07_g17740, Ma09_g02860, Ma09_g21590
